Carnitine biosynthesis in Aspergillus indologenus CBS 114.80

Class: Amine and polyamine biosynthesis. Proteins placed by automatic annotation (unreviewed entries).

Member: trimethyllysine dioxygenase (EC 1.14.11.8). Genes: BP00DRAFT_450581 (A0A2V5HRI0)
  N(6),N(6),N(6)-trimethyl-L-lysine + 2-oxoglutarate + O2 = (3S)-3-hydroxy-N(6),N(6),N(6)-trimethyl-L-lysine + succinate + CO2 [RHEA:14181]
